Cysteine and methionine metabolism - Mucisphaera calidilacus
KEGG pathway mcad00270
Organism: Mucisphaera calidilacus (Prokaryotes > Bacteria > Planctomycetota > Mucisphaera)
Genes are placed on KEGG's reference pathway by orthology. The organism may not use every step.
Class: Metabolism > Amino acid metabolism

Cysteine and methionine are sulfur-containing amino acids. Cysteine is synthesized from serine through different pathways in different organism groups. In bacteria and plants, cysteine is converted from serine (via acetylserine) by transfer of hydrogen sulfide. In animals, methionine-derived homocysteine is used as sulfur source and its condensation product with serine (cystathionine) is converted to cysteine. Cysteine is metabolized to pyruvate in multiple routes. Methionine is an essential amino acid, which animals cannot synthesize. In bacteria and plants, methionine is synthesized from aspartate. S-Adenosylmethionine (SAM), synthesized from methionine and ATP, is a methyl group donor in many important transfer reactions including DNA methylation for regulation of gene expression. SAM may also be used to regenerate methionine in the methionine salvage pathway.

## Cysteine biosynthesis, serine => cysteine (module M00021, complete in this genome)
(1) L-Serine <=> O-Acetyl-L-serine. L-Serine + Acetyl-CoA <=> O-Acetyl-L-serine + CoA (R00586, EC 2.3.1.30). Catalysed by serine O-acetyltransferase: cysE_1 (Pan265_08120), cysE_2 (Pan265_28590).
(2) O-Acetyl-L-serine + Hydrogen sulfide => L-Cysteine. O-Acetyl-L-serine + Hydrogen sulfide <=> L-Cysteine + Acetate (R00897, EC 2.5.1.47). Catalysed by cysteine synthase: cysK (Pan265_04690).

## Methionine biosynthesis, aspartate => homoserine => methionine (module M00017, partly present)
(1) L-Aspartate => 4-Phospho-L-aspartate. ATP + L-Aspartate <=> ADP + 4-Phospho-L-aspartate (R00480, EC 2.7.2.4). Catalysed by aspartate kinase: yclM (Pan265_07470).
(2) 4-Phospho-L-aspartate => L-Aspartate 4-semialdehyde. L-Aspartate 4-semialdehyde + Orthophosphate + NADP+ <=> 4-Phospho-L-aspartate + NADPH + H+ (R02291, EC 1.2.1.11). Catalysed by aspartate-semialdehyde dehydrogenase: asd2 (Pan265_07270).
(3) L-Aspartate 4-semialdehyde <=> L-Homoserine. L-Homoserine + NAD+ <=> L-Aspartate 4-semialdehyde + NADH + H+ (R01773, EC 1.1.1.3). Catalysed by homoserine dehydrogenase: hom (Pan265_08090). Alternatively: L-Homoserine + NADP+ <=> L-Aspartate 4-semialdehyde + NADPH + H+ (R01775, EC 1.1.1.3). Catalysed by homoserine dehydrogenase: hom.
(4) L-Homoserine <=> O-Succinyl-L-homoserine. Succinyl-CoA + L-Homoserine <=> CoA + O-Succinyl-L-homoserine (R01777, EC 2.3.1.46). Catalysed by homoserine O-acetyltransferase/O-succinyltransferase: metX (Pan265_10500).
(5) O-Succinyl-L-homoserine => L-Cystathionine. Reaction R03260. No gene is listed for this step.
(6) From the product of step 3: L-Homoserine => O-Phospho-L-homoserine. Reaction R01771. No gene is listed for this step.
(7) O-Phospho-L-homoserine => L-Cystathionine. Reaction R13363. No gene is listed for this step.
(8) L-Cystathionine => L-Homocysteine. L-Cystathionine + H2O <=> L-Homocysteine + Ammonia + Pyruvate (R01286, EC 4.4.1.13). Catalysed by cysteine-S-conjugate beta-lyase: metB (Pan265_05670).
(9) L-Homocysteine => L-Methionine. 5-Methyltetrahydrofolate + L-Homocysteine <=> Tetrahydrofolate + L-Methionine (R00946, EC 2.1.1.13). Catalysed by 5-methyltetrahydrofolate--homocysteine methyltransferase: metH_2 (Pan265_17780).

## Methionine degradation (module M00035, partly present)
(1) L-Methionine => S-Adenosyl-L-methionine. Orthophosphate + Diphosphate + S-Adenosyl-L-methionine <=> ATP + L-Methionine + H2O (R00177, EC 2.5.1.6). Catalysed by S-adenosylmethionine synthetase: metK (Pan265_08320).
(2) S-Adenosyl-L-methionine => S-Adenosyl-L-homocysteine. Reaction R04858. No gene is listed for this step.
(3) S-Adenosyl-L-homocysteine => L-Homocysteine. S-Adenosyl-L-homocysteine + H2O <=> Adenosine + L-Homocysteine (R00192, EC 3.13.2.1). Catalysed by adenosylhomocysteinase: Pan265_05040.
(4) L-Serine + L-Homocysteine => L-Cystathionine. Reaction R01290. No gene is listed for this step.

## Further reactions
- S-Adenosyl-L-methionine => S-Adenosylmethioninamine. S-Adenosyl-L-methionine + H+ <=> S-Adenosylmethioninamine + CO2 (R00178, EC 4.1.1.50). Catalysed by S-adenosylmethionine decarboxylase: Pan265_27520.
- 5'-Methylthioadenosine => S-Methyl-5-thio-D-ribose 1-phosphate. 5'-Methylthioadenosine + Orthophosphate <=> Adenine + S-Methyl-5-thio-D-ribose 1-phosphate (R01402, EC 2.4.2.28). Catalysed by 5'-methylthioadenosine phosphorylase: mtnP (Pan265_01470); purine-nucleoside/S-methyl-5'-thioadenosine phosphorylase / adenosine deaminase: yfiH (Pan265_28580).
- S-Methyl-5-thio-D-ribose 1-phosphate <=> S-Methyl-5-thio-D-ribulose 1-phosphate (R04420, EC 5.3.1.23). Catalysed by methylthioribose-1-phosphate isomerase: mtnA (Pan265_24100).
- 4-Methylthio-2-oxobutanoic acid => L-Methionine. 4-Methylthio-2-oxobutanoic acid + L-Glutamate <=> L-Methionine + 2-Oxoglutarate (R07396, EC 2.6.1.57). Catalysed by aromatic-amino-acid transaminase: aspC (Pan265_20590).
- Methanethiol => L-Methionine. O-Acetyl-L-homoserine + Methanethiol <=> L-Methionine + Acetate (R00651, EC 2.5.1.49). Catalysed by O-acetylhomoserine (thiol)-lyase: mdeA (Pan265_10490).
- S-Methyl-5-thio-D-ribulose 1-phosphate <=> S-Methyl-1-thio-D-xylulose 5-phosphate (R12718, EC 5.3.3.23). Catalysed by S-methyl-5-thioribulose 1-phosphate isomerase: mtnW (Pan265_23960).
- L-Homoserine => O-Acetyl-L-homoserine. Acetyl-CoA + L-Homoserine <=> CoA + O-Acetyl-L-homoserine (R01776, EC 2.3.1.31). Catalysed by homoserine O-acetyltransferase/O-succinyltransferase: metX.
- O-Acetyl-L-homoserine => L-Homocysteine. O-Acetyl-L-homoserine + Hydrogen sulfide <=> L-Homocysteine + Acetate (R01287, EC 2.5.1.49). Catalysed by O-acetylhomoserine (thiol)-lyase: mdeA.
- O-Acetyl-L-homoserine => L-Homocysteine. O-Acetyl-L-homoserine + Thiosulfate + Thioredoxin + H+ <=> L-Homocysteine + Sulfite + Thioredoxin disulfide + Acetate (R02026). Catalysed by O-acetylhomoserine (thiol)-lyase: mdeA.
- 2-Oxobutanoate <=> (S)-2-Aminobutanoate. (S)-2-Aminobutanoate + 2-Oxoglutarate <=> 2-Oxobutanoate + L-Glutamate (R10991, EC 2.6.1.42). Catalysed by branched-chain amino acid aminotransferase: ilvE_1 (Pan265_00720).
- L-Cysteine <=> Pyruvate. L-Cysteine + H2O <=> Hydrogen sulfide + Pyruvate + Ammonia (R00782, EC 4.4.1.13). Catalysed by cysteine-S-conjugate beta-lyase: metB.
- Mercaptopyruvate => 3-Mercaptolactate. 3-Mercaptolactate + NAD+ <=> Mercaptopyruvate + NADH + H+ (R03104, EC 1.1.1.27). Catalysed by L-lactate dehydrogenase: ldh (Pan265_18670).
- D-Cysteine => Pyruvate. D-Cysteine + H2O <=> Hydrogen sulfide + Ammonia + Pyruvate (R01874, EC 4.4.1.15). Catalysed by D-cysteine desulfhydrase: cuyA (Pan265_06250).
- L-Cystine => Thiocysteine. L-Cystine + H2O <=> Pyruvate + Ammonia + Thiocysteine (R02408, EC 4.4.1.13). Catalysed by cysteine-S-conjugate beta-lyase: metB.
- 3-Phosphonooxypyruvate <=> 3-Phospho-D-glycerate. 3-Phospho-D-glycerate + NAD+ <=> 3-Phosphonooxypyruvate + NADH + H+ (R01513, EC 1.1.1.95). Catalysed by D-3-phosphoglycerate dehydrogenase / 2-oxoglutarate reductase: serA_1 (Pan265_01760), serA_2 (Pan265_10030).
- O-Phospho-L-serine => L-Cysteine. O-Phospho-L-serine + Hydrogen sulfide <=> L-Cysteine + Orthophosphate (R07274, EC 2.5.1.47). Catalysed by cysteine synthase: cysK.
- (2R)-3-Sulfolactate <=> 3-Sulfopyruvate. (2R)-3-Sulfolactate + NAD+ <=> 3-Sulfopyruvate + NADH + H+ (R07136, EC 1.1.1.37). Catalysed by malate dehydrogenase: mdh (Pan265_18300).

## Modules complete in this genome
- Cysteine biosynthesis, serine => cysteine (M00021)
